Phytohormone action > abscisic acid > perception and signalling > perception modulator (ABAR)
Davidia involucrata, MapMan bin assignment (PLAZA 5.0)

Identifier: 11.1.2.6
Parent bin: Phytohormone action > abscisic acid > perception and signalling

Genes assigned to this bin (2):
- Dinv12481
- Dinv39601
